Membrane Lipid Metabolism in Bacillus solimangrovi GH2 4
Subsystem of EMBL GEMs Bacillus solimangrovi GH2 4, a genome-scale metabolic model of Bacillus solimangrovi GH2 4. It holds 48 reactions and 24 genes.
The model file names no subsystems; reactions are grouped by the subsystem or pathway that their identifiers have in BiGG, VMH, KEGG or MetaCyc, so a group may be only a fragment of its pathway.

1. Acyl-CoA dehydrogenase (butanoyl-CoA) (ACOAD1f), EC 1.3.99.3
   Butanoyl-CoA + FAD <=> Crotonoyl-CoA + FADH2  (cytosol)
   Genes: WP_069718115.1 or WP_069718116.1

2. 3-hydroxyacyl-CoA dehydratase (3-hydroxybutanoyl-CoA) (ECOAH1), EC 4.2.1.55
   (S)-3-Hydroxybutanoyl-CoA <=> Crotonoyl-CoA + H2O  (cytosol)
   Genes: WP_069718111.1 or WP_069718120.1 or WP_069718852.1 or WP_083249044.1

3. Acyl-CoA dehydrogenase (hexanoyl-CoA) (ACOAD2f), EC 1.3.99.3
   FAD + Hexanoyl-CoA (n-C6:0CoA) <=> FADH2 + Trans-Hex-2-enoyl-CoA  (cytosol)
   Genes: WP_069718115.1 or WP_069718116.1

4. 3-hydroxyacyl-CoA dehydratase (3-hydroxyhexanoyl-CoA) (ECOAH2), EC 4.2.1.74
   (S)-3-Hydroxyhexanoyl-CoA <=> H2O + Trans-Hex-2-enoyl-CoA  (cytosol)
   Genes: WP_069715532.1 or WP_069718111.1 or WP_069718120.1 or WP_069718179.1 or WP_069718852.1 or WP_083249044.1

5. Acyl-CoA dehydrogenase (octanoyl-CoA) (ACOAD3f), EC 1.3.99.3
   FAD + Octanoyl-CoA (n-C8:0CoA) <=> FADH2 + Trans-Oct-2-enoyl-CoA  (cytosol)
   Genes: WP_069718116.1

6. 3-hydroxyacyl-CoA dehydratase (3-hydroxyoctanoyl-CoA) (ECOAH3), EC 4.2.1.74
   (S)-3-Hydroxyoctanoyl-CoA <=> H2O + Trans-Oct-2-enoyl-CoA  (cytosol)
   Genes: WP_069715532.1 or WP_069718111.1 or WP_069718120.1 or WP_069718179.1 or WP_069718852.1 or WP_083249044.1

7. Acyl-CoA dehydrogenase (dodecanoyl-CoA) (ACOAD5f), EC 1.3.99.3
   Dodecanoyl-CoA (n-C12:0CoA) + FAD => Trans-Dodec-2-enoyl-CoA + FADH2  (cytosol)
   Genes: WP_069718116.1

8. 3-hydroxyacyl-CoA dehydratase (3-hydroxydodecanoyl-CoA) (ECOAH5), EC 4.2.1.74
   (S)-3-Hydroxydodecanoyl-CoA <=> Trans-Dodec-2-enoyl-CoA + H2O  (cytosol)
   Genes: WP_069718111.1 or WP_069718120.1 or WP_069718852.1 or WP_083249044.1

9. Acyl-CoA dehydrogenase (tetradecanoyl-CoA) (ACOAD6f), EC 1.3.99.3
   FAD + Tetradecanoyl-CoA (n-C14:0CoA) <=> FADH2 + Trans-Tetradec-2-enoyl-CoA  (cytosol)
   Genes: WP_069718116.1

10. 3-cis-2-trans-enoyl-CoA isomerase (CTECOAI6), EC 5.3.3.8
   Tetradecenoyl-CoA (n-C14:1CoA) <=> Trans-Tetradec-2-enoyl-CoA  (cytosol)
   Genes: WP_069717414.1 or WP_069718111.1 or WP_069718120.1 or WP_069718852.1 or WP_083249044.1

11. 3-hydroxyacyl-CoA dehydratase (3-hydroxytetradecanoyl-CoA) (ECOAH6), EC 4.2.1.74
   (S)-3-Hydroxytetradecanoyl-CoA <=> H2O + Trans-Tetradec-2-enoyl-CoA  (cytosol)
   Genes: WP_069715532.1 or WP_069718111.1 or WP_069718120.1 or WP_069718179.1 or WP_069718852.1 or WP_083249044.1

12. Acyl-CoA dehydrogenase (octadecanoyl-CoA) (ACOAD8f)
   FAD + Stearoyl-CoA (n-C18:0CoA) <=> FADH2 + Trans-Octadec-2-enoyl-CoA  (cytosol)
   Genes: WP_069718116.1

13. 3-cis-2-trans-enoyl-CoA isomerase (CTECOAI8), EC 5.3.3.8
   Octadecenoyl-CoA (n-C18:1CoA) <=> Trans-Octadec-2-enoyl-CoA  (cytosol)
   Genes: WP_069717414.1 or WP_069718111.1 or WP_069718120.1 or WP_069718852.1 or WP_083249044.1

14. 3-hydroxyacyl-CoA dehydratase (3-hydroxyoctadecanoyl-CoA) (ECOAH8), EC 4.2.1.134
   (S)-3-Hydroxyoctadecanoyl-CoA <=> H2O + Trans-Octadec-2-enoyl-CoA  (cytosol)
   Genes: WP_069718111.1 or WP_069718120.1 or WP_069718852.1 or WP_083249044.1

15. 3-cis-2-trans-enoyl-CoA isomerase (CTECOAI7), EC 5.3.3.8
   Hexadecenoyl-CoA (n-C16:1CoA) <=> Trans-Hexadec-2-enoyl-CoA  (cytosol)
   Genes: WP_069717414.1 or WP_069718111.1 or WP_069718120.1 or WP_069718852.1 or WP_083249044.1

16. Acyl-CoA dehydrogenase (hexadecanoyl-CoA) (ACOAD7f), EC 1.3.99.3
   FAD + Palmitoyl-CoA (n-C16:0CoA) <=> FADH2 + Trans-Hexadec-2-enoyl-CoA  (cytosol)
   Genes: WP_069718116.1

17. 3-hydroxyacyl-CoA dehydratase (3-hydroxyhexadecanoyl-CoA) (ECOAH7), EC 4.2.1.74
   (S)-3-Hydroxyhexadecanoyl-CoA <=> H2O + Trans-Hexadec-2-enoyl-CoA  (cytosol)
   Genes: WP_069715532.1 or WP_069718111.1 or WP_069718120.1 or WP_069718179.1 or WP_069718852.1 or WP_083249044.1

18. 3-hydroxyacyl-CoA dehydrogenase (acetoacetyl-CoA) (HACD1i), EC 1.1.1.35
   (S)-3-Hydroxybutanoyl-CoA + NAD+ => Acetoacetyl-CoA + H+ + NADH  (cytosol)
   Genes: WP_069715971.1 or WP_069717414.1

19. Acetyl-CoA C-acetyltransferase (ACACT1r), EC 2.3.1.9
   2 Acetyl-CoA <=> Acetoacetyl-CoA + CoA  (cytosol)
   Genes: WP_069715982.1 or WP_069716071.1 or WP_069716699.1

20. 3-ketoacyl-CoA thiolase (KAT1), EC 2.3.1.9
   Acetoacetyl-CoA + CoA => 2 Acetyl-CoA  (cytosol)
   Genes: WP_069715982.1

21. Acetyl-CoA C-acyltransferase (butanoyl-CoA) (r) (ACACT2r), EC 2.3.1.9
   Acetyl-CoA + Butanoyl-CoA <=> 3-Oxohexanoyl-CoA + CoA  (cytosol)
   Genes: WP_069715982.1 or WP_069716071.1 or WP_069717813.1

22. 3-hydroxyacyl-CoA dehydrogenase (3-oxohexanoyl-CoA) (HACD2), EC 1.1.1.35
   3-Oxohexanoyl-CoA + H+ + NADH <=> (S)-3-Hydroxyhexanoyl-CoA + NAD+  (cytosol)
   Genes: WP_069717812.1

23. 3-hydroxyacyl-CoA dehydrogenase (3-oxohexanoyl-CoA) (HACD2i), EC 1.1.1.35
   (S)-3-Hydroxyhexanoyl-CoA + NAD+ => 3-Oxohexanoyl-CoA + H+ + NADH  (cytosol)
   Genes: WP_069715971.1 or WP_069717414.1

24. Acetyl-CoA C-acyltransferase (hexanoyl-CoA) (r) (ACACT3r), EC 2.3.1.9
   Acetyl-CoA + Hexanoyl-CoA (n-C6:0CoA) <=> 3-Oxooctanoyl-CoA + CoA  (cytosol)
   Genes: WP_069715982.1 or WP_069716071.1 or WP_069717813.1

25. 3-hydroxyacyl-CoA dehydrogenase (3-oxooctanoyl-CoA) (HACD3), EC 1.1.1.35
   3-Oxooctanoyl-CoA + H+ + NADH <=> (S)-3-Hydroxyoctanoyl-CoA + NAD+  (cytosol)
   Genes: WP_069717812.1

26. 3-hydroxyacyl-CoA dehydrogenase (3-oxooctanoyl-CoA) (HACD3i), EC 1.1.1.35
   (S)-3-Hydroxyoctanoyl-CoA + NAD+ => 3-Oxooctanoyl-CoA + H+ + NADH  (cytosol)
   Genes: WP_069715971.1 or WP_069717414.1

27. Acetyl-CoA C-acyltransferase (octanoyl-CoA) (r) (ACACT4r), EC 2.3.1.9
   Acetyl-CoA + Octanoyl-CoA (n-C8:0CoA) <=> 3-Oxodecanoyl-CoA + CoA  (cytosol)
   Genes: WP_069715982.1 or WP_069716071.1 or WP_069717813.1

28. 3-hydroxyacyl-CoA dehydrogenase (3-oxodecanoyl-CoA) (HACD4), EC 1.1.1.35
   3-Oxodecanoyl-CoA + H+ + NADH <=> (S)-3-Hydroxydecanoyl-CoA + NAD+  (cytosol)
   Genes: WP_069717812.1

29. 3-hydroxyacyl-CoA dehydratase (3-hydroxydecanoyl-CoA) (ECOAH4), EC 4.2.1.74
   (S)-3-Hydroxydecanoyl-CoA <=> Trans-Dec-2-enoyl-CoA + H2O  (cytosol)
   Genes: WP_069715532.1 or WP_069718111.1 or WP_069718120.1 or WP_069718179.1 or WP_069718852.1 or WP_083249044.1

30. Acyl-CoA dehydrogenase (decanoyl-CoA) (ACOAD4f), EC 1.3.99.3
   Decanoyl-CoA (n-C10:0CoA) + FAD <=> Trans-Dec-2-enoyl-CoA + FADH2  (cytosol)
   Genes: WP_069718116.1

31. 3-hydroxyacyl-CoA dehydrogenase (3-oxodecanoyl-CoA) (HACD4i), EC 1.1.1.35
   (S)-3-Hydroxydecanoyl-CoA + NAD+ => 3-Oxodecanoyl-CoA + H+ + NADH  (cytosol)
   Genes: WP_069715971.1 or WP_069717414.1

32. Acetyl-CoA C-acyltransferase (dodecanoyl-CoA) (r) (ACACT6r), EC 2.3.1.9
   Acetyl-CoA + Dodecanoyl-CoA (n-C12:0CoA) <=> 3-Oxotetradecanoyl-CoA + CoA  (cytosol)
   Genes: WP_069715982.1 or WP_069716071.1

33. 3-hydroxyacyl-CoA dehydrogenase (3-oxotetradecanoyl-CoA) (HACD6), EC 1.1.1.35
   3-Oxotetradecanoyl-CoA + H+ + NADH <=> (S)-3-Hydroxytetradecanoyl-CoA + NAD+  (cytosol)
   Genes: WP_069717812.1

34. 3-hydroxyacyl-CoA dehydrogenase (3-oxotetradecanoyl-CoA) (HACD6i), EC 1.1.1.35
   (S)-3-Hydroxytetradecanoyl-CoA + NAD+ => 3-Oxotetradecanoyl-CoA + H+ + NADH  (cytosol)
   Genes: WP_069715971.1 or WP_069717414.1

35. Acetyl-CoA C-acyltransferase (tetradecanoyl-CoA) (r) (ACACT7r), EC 2.3.1.9
   Acetyl-CoA + Tetradecanoyl-CoA (n-C14:0CoA) <=> 3-Oxohexadecanoyl-CoA + CoA  (cytosol)
   Genes: WP_069715982.1 or WP_069716071.1 or WP_069717813.1

36. 3-hydroxyacyl-CoA dehydrogenase (3-oxohexadecanoyl-CoA) (HACD7), EC 1.1.1.35
   3-Oxohexadecanoyl-CoA + H+ + NADH <=> (S)-3-Hydroxyhexadecanoyl-CoA + NAD+  (cytosol)
   Genes: WP_069717812.1

37. 3-hydroxyacyl-CoA dehydrogenase (3-oxohexadecanoyl-CoA) (HACD7i), EC 1.1.1.35
   (S)-3-Hydroxyhexadecanoyl-CoA + NAD+ => 3-Oxohexadecanoyl-CoA + H+ + NADH  (cytosol)
   Genes: WP_069715971.1 or WP_069717414.1

38. Acetyl-CoA acyltransferase (hexadecanoyl-CoA), (r) (ACACT8r)
   3-Oxooctadecanoyl-CoA + CoA <=> Acetyl-CoA + Palmitoyl-CoA (n-C16:0CoA)  (cytosol)
   Genes: WP_069715982.1 or WP_069716071.1

39. Acetyl-CoA carboxylase (ACCOAC), EC 6.4.1.2
   Acetyl-CoA + ATP + Bicarbonate => ADP + H+ + Malonyl-CoA + Phosphate  (cytosol)
   Genes: (WP_069715459.1 and WP_069718112.1) or (WP_069715421.1 and WP_069715422.1 and WP_069716328.1 and WP_069718139.1 and WP_069718140.1)

40. Malonyl-CoA-ACP transacylase (MCOATA), EC 2.3.1.86
   Acyl carrier protein + Malonyl-CoA <=> CoA + Malonyl-[acyl-carrier protein]  (cytosol)

41. Beta-ketoacyl-ACP synthase (KAS14), EC 2.3.1.86
   Acetyl-ACP + H+ + Malonyl-[acyl-carrier protein] => Acyl carrier protein + Acetoacetyl-ACP + CO2  (cytosol)
   Genes: WP_069715843.1 or WP_083249085.1

42. Acetyl-CoA ACP transacylase (ACOATA), EC 2.3.1.86
   Acyl carrier protein + Acetyl-CoA <=> Acetyl-ACP + CoA  (cytosol)
   Genes: WP_069715843.1 or WP_083249085.1

43. Beta-ketoacyl-ACP synthase (2) (KAS15), EC 2.3.1.180
   Acetyl-CoA + H+ + Malonyl-[acyl-carrier protein] => Acetoacetyl-ACP + CO2 + CoA  (cytosol)
   Genes: WP_069715843.1

44. Malonyl-ACP decarboxylase (MACPD), EC 4.1.1.87
   H+ + Malonyl-[acyl-carrier protein] => Acetyl-ACP + CO2  (cytosol)
   Genes: WP_069715843.1

45. 3-hydroxyacyl-CoA dehydrogenase (3-oxooctadecanoyl-CoA) (HACD8i), EC 1.1.1.35
   (S)-3-Hydroxyoctadecanoyl-CoA + NAD+ => 3-Oxooctadecanoyl-CoA + H+ + NADH  (cytosol)
   Genes: WP_069717414.1

46. Acetyl-CoA C-acyltransferase (decanoyl-CoA) (r) (ACACT5r), EC 2.3.1.9
   3-Oxododecanoyl-CoA + CoA => Acetyl-CoA + Decanoyl-CoA (n-C10:0CoA)  (cytosol)
   Genes: WP_069715982.1 or WP_069716071.1

47. 3-hydroxyacyl-CoA dehydrogenase (3-oxododecanoyl-CoA) (HACD5), EC 1.1.1.35
   3-Oxododecanoyl-CoA + H+ + NADH <=> (S)-3-Hydroxydodecanoyl-CoA + NAD+  (cytosol)
   Genes: WP_069717812.1

48. 3-hydroxyacyl-CoA dehydrogenase (3-oxododecanoyl-CoA) (HACD5i), EC 1.1.1.35
   (S)-3-Hydroxydodecanoyl-CoA + NAD+ => 3-Oxododecanoyl-CoA + H+ + NADH  (cytosol)
   Genes: WP_069715971.1 or WP_069717414.1

Genes: WP_069715982.1, WP_069716071.1, WP_069716699.1, WP_069717813.1, WP_069715459.1, WP_069718112.1, WP_069715421.1, WP_069715422.1, WP_069716328.1, WP_069718139.1, WP_069718140.1, WP_069718115.1, WP_069718116.1, WP_069715843.1, WP_083249085.1, WP_069717414.1, WP_069718111.1, WP_069718120.1, WP_069718852.1, WP_083249044.1, WP_069715532.1, WP_069718179.1, WP_069715971.1, WP_069717812.1